A KEGG organism pathway
Organism: Baekduia alba (Prokaryotes > Bacteria > Actinomycetota > Baekduia)
Genes are placed on KEGG's reference pathway by orthology. The organism may not use every step.

[Reactions]
* 3-Chloro-2-methyldienelactone => 3-Chloro-2-methylmaleylacetate. 3-Chloro-2-methyldienelactone + H2O <=> 3-Chloro-2-methylmaleylacetate (R09220, EC 3.1.1.45). Catalysed by carboxymethylenebutenolidase: DSM104299_01400.
* 2-Chloro-5-methyl-cis-dienelactone => 2-Chloro-5-methylmaleylacetate. 2-Chloro-5-methyl-cis-dienelactone + H2O <=> 2-Chloro-5-methylmaleylacetate (R09222, EC 3.1.1.45). Catalysed by carboxymethylenebutenolidase: DSM104299_01400.
* 2-Chloro-5-methylmaleylacetate => 5-Methylmaleylacetate. 2-Chloro-5-methylmaleylacetate + NADH + H+ <=> 5-Methylmaleylacetate + NAD+ + Hydrochloric acid (R09223, EC 1.3.1.32). Catalysed by maleylacetate reductase: tfdF (DSM104299_00449), DSM104299_01743.
* 5-Methylmaleylacetate => 2-Methyl-3-oxoadipate. 5-Methylmaleylacetate + NADH + H+ <=> 2-Methyl-3-oxoadipate + NAD+ (R09224, EC 1.3.1.32). Catalysed by maleylacetate reductase: tfdF, DSM104299_01743.

Name of this pathway: Toluene degradation - Baekduia alba
KEGG pathway bala00623
Class: Metabolism > Xenobiotics biodegradation and metabolism
